Organism: Beta vulgaris subsp. vulgaris
Source: MapMan bin assignment (MapMan store resource 534)

Genes assigned to this bin (1):
- bv6_138320_kzpc

MapMan bin: Chromatin organisation > histone chaperone activities > histone chaperone (NASP)
Identifier: 12.2.5
Parent bin: Chromatin organisation > histone chaperone activities
